Fatty Acid Degradation in Paraclostridium dentum
Subsystem of 2662455.3 (emmamglass/ProbioticsAndWomensHealth), a genome-scale metabolic model of Paraclostridium dentum. It holds 7 reactions and 9 genes.
The model file names no subsystems; reactions are grouped by the subsystem or pathway that their identifiers have in BiGG, VMH, KEGG or MetaCyc, so a group may be only a fragment of its pathway.
Identifiers like psor:RSJ16_11105 are KEGG genes, often of other species, which seem to stand in for this genome's matching genes.

1. primary_alcohol:NAD+ oxidoreductase, EC 1.1.1.1, 1.1.1.71
   1-Alcohol + NAD <-> RCHO + NADH + H+  (cytosol)
   Genes: psor:RSJ16_11105 or pdc:CDIF630_03250 or psor:RSJ16_16125

2. Aldehyde:NAD+ oxidoreductase, EC 1.2.1.3, 1.2.1.5
   H2O + NAD + RCHO <-> Fatty acid + NADH + 2 H+  (cytosol)
   Genes: psor:RSJ16_04475

3. Butanoyl-CoA:oxygen 2-oxidoreductase, EC 1.3.3.6, 1.3.8.1, 1.3.99.-
   FAD + Butyryl-CoA <-> Crotonyl-CoA + FADH2  (cytosol)
   Genes: fnu:FN1424 or cst:CLOST_1135 or nth:Nther_1881 or dat:HRM2_17530

4. Acetyl-Coa C-Acyltransferase, Putative / 3-Ketoacyl-Coa Thiolase, Putative, EC 2.3.1.9
   2 Acetyl-CoA <-> CoA + Acetoacetyl-CoA  (cytosol)
   Genes: ipo:Ilyop_0275

5. Lauroyl-CoA:(acceptor) 2,3-oxidoreductase, EC 1.3.3.6, 1.3.99.-, 1.3.99.13
   (2E)-Dodecenoyl-CoA + FADH2 -> Lauroyl-CoA + FAD  (cytosol)
   Genes: dat:HRM2_17530

6. Octanoyl-CoA:oxygen 2-oxidoreductase, EC 1.3.3.6, 1.3.99.-, 1.3.99.13
   (2E)-Octenoyl-CoA + FADH2 -> Octanoyl-CoA + FAD  (cytosol)
   Genes: dat:HRM2_17530

7. Decanoyl-CoA:(acceptor) 2,3-oxidoreductase, EC 1.3.3.6, 1.3.99.-, 1.3.99.13
   (2E)-Decenoyl-CoA + FADH2 -> Decanoyl-CoA + FAD  (cytosol)
   Genes: dat:HRM2_17530